Pathway: Pentose and glucuronate interconversions - Pseudobdellovibrio exovorus
KEGG pathway bex00040
Organism: Pseudobdellovibrio exovorus (Prokaryotes > Bacteria > Bdellovibrionota > Pseudobdellovibrio)
Derived from the reference map by orthology, which does not show that the pathway is active here.
Only part of this genome's gene assignments is listed here.
Class: Metabolism > Carbohydrate metabolism

## Reactions
- UDP-glucose <=> UDP-glucuronate. UDP-glucose + H2O + 2 NAD+ <=> UDP-glucuronate + 2 NADH + 2 H+ (R00286, EC 1.1.1.22). Catalysed by UDPglucose 6-dehydrogenase: A11Q_1477.
- D-Glucose 1-phosphate => UDP-glucose. UTP + D-Glucose 1-phosphate <=> Diphosphate + UDP-glucose (R00289, EC 2.7.7.9). Catalysed by UTP--glucose-1-phosphate uridylyltransferase: A11Q_1482.
- D-Ribulose 5-phosphate <=> D-Xylulose 5-phosphate (R01529, EC 5.1.3.1). Catalysed by ribulose-phosphate 3-epimerase: A11Q_1822.
- D-Ribulose 1-phosphate <=> Glycerone phosphate + Glycolaldehyde (R12696, EC 4.1.2.17). Catalysed by L-fuculose-phosphate aldolase: A11Q_865.
